1D-myo-inositol hexakisphosphate biosynthesis V (from Ins(1,3,4)P3)

Organism: Salvia miltiorrhiza Bunge
Source: RedsageCyc enzyme list, placed on PMN pathways by enzyme name (computationally predicted pathway/genome database)

Identifier: PWY-6554
Synonyms: phytate biosynthesis
Pathway class: Phytate Biosynthesis
Linked pathways: phytate -> inositol diphosphates biosynthesis
Evidence in the reference record: computational

Summary (from the reference record of this pathway):
Summary from MetaCyc: General Background 1D-myo-inositol 1,2,3,4,5,6-hexakisphosphate (phytate, phytic acid) is one of the most prevalent forms of phosphorylated inositols in the eukaryotic cell, with a total concentration of 15-100 μM [PMID 3426614, 1684044, 8435066]. It's cellular distribution is not completely known - some of it is soluble, some is "wall-papered" around membranes, while some is bound to proteins [PMID 9838040]. In plant seeds, large amount of phytate are complexed with cations and deposited as globular inclusions in membrane-bound storage bodies [PMID 15700415]. The compound has been proposed to have a number of signaling roles, including regulation of insulin exocytosis [PMID 9114007], regulation of nuclear mRNA export [PMID 10390371, 10683435], binding of the clathrin assembly proteins AP2 and AP3 [PMID 1849645, 1371119], inhibition of clathrin cage assembly [PMID 7814377, 7829485], and inhibition of serine and threonine protein phosphatases that are thought to regulate L-type Ca2+ channels [PMID 9334307]. About This Pathway In plant cells phytate serves as a storage form of myo-inositol, phosphate and mineral nutrients for utilization during seed germination and seedling growth. It is deposited within single-membrane storage organelles referred to as protein bodies and is usually present as mixed complexes with different cations, including K+, Mg2+, Ca2+, Fe2+, and Zn2+, known as phytin [PMID 11590064, 8744268]. Although phytin only makes up about 1% of the seed weight, it may contain up to 80% of the total seed phosphorus [PMID 15700415]. Phytate is also present in other plant tissues and organs such as pollen, roots, tuber and turions in smaller quantities [PMID 14568069]. One phytate biosynthetic pathway found in plants proceeds from D-myo-inositol (1,4,5)-trisphosphate (produced by phospholipase C) as described in 1D-myo-inositol hexakisphosphate biosynthesis I (from Ins(1,4,5)P3) by a series of successive phosphorylations carried out by only two enzymes. A second, indirect pathway, has been suggested to occur via D-myo-inositol (1,3,4)-trisphosphate. The pathway is indirect because D-myo-inositol (1,3,4)-trisphosphate itself is produced from D-myo-inositol (1,4,5)-trisphosphate (see D-myo-inositol (1,3,4)-trisphosphate biosynthesis). However, once formed, D-myo-inositol (1,3,4)-trisphosphate can be phosphorylated by inositol-tetrakisphosphate 1-kinase [multifunctional] (AT5G16760.1), an enzyme that does not recognize D-myo-inositol (1,4,5)-trisphosphate as substrate [PMID 14568069]. The products of AT5G16760.1 are then phosphorylated further by the same enzymes used in 1D-myo-inositol hexakisphosphate biosynthesis I (from Ins(1,4,5)P3).

Reactions in order:
1. D-myo-inositol (1,3,4)-trisphosphate + ATP => H+ + D-myo-inositol (1,3,4,6)-tetrakisphosphate + ADP (EC 2.7.1.159; 2.7.1.133-RXN)
   enzyme: inositol 1,3,4-triphosphate 6 kinase, encoded by SMIL_00019767, SMIL_00000311, SMIL_00007796, SMIL_00001414, SMIL_00017473
2. D-myo-inositol (1,3,4,6)-tetrakisphosphate + ATP => H+ + D-myo-inositol 1,3,4,5,6-pentakisphosphate + ADP (EC 2.7.1.140; 2.7.1.140-RXN)
   no enzyme is linked to this step in the database
3. D-myo-inositol (1,3,4)-trisphosphate + ATP => H+ + D-myo-inositol (1,3,4,5)-tetrakisphosphate + ADP (EC 2.7.1.159; 2.7.1.139-RXN)
   enzyme: myo-inositol polyphosphate kinase, encoded by SMIL_00019767, SMIL_00000311, SMIL_00007796, SMIL_00001414, SMIL_00017473
4. D-myo-inositol (1,3,4,5)-tetrakisphosphate + ATP => H+ + D-myo-inositol 1,3,4,5,6-pentakisphosphate + ADP (EC 2.7.1.151; RXN-7184)
   no enzyme is linked to this step in the database
5. ATP + D-myo-inositol 1,3,4,5,6-pentakisphosphate => ADP + phytate + H+ (EC 2.7.1.158; RXN-7163)
   enzyme: inositol-1,3,4,5,6-pentakisphosphate 2-kinase, encoded by SMIL_00016159, SMIL_00017554, SMIL_00017555, SMIL_00006525, SMIL_00001414
   follows step 2

Genes (9): SMIL_00019767, SMIL_00000311, SMIL_00007796, SMIL_00001414, SMIL_00017473, SMIL_00016159, SMIL_00017554, SMIL_00017555, SMIL_00006525
